Acyl-CoA synthetase pathway

Organism: Quercus lobata
Source: Plant Reactome R-QLO-1119623

Inferred computationally, by protein orthology, from the curated rice pathway; names of forms and residue numbers follow that pathway's proteins.

Parent pathway: Fatty acid and lipid metabolism

Steps:

Reaction 1: a fatty acid+coenzyme A+ATP->a fatty acyl CoA+diphosphate+AMP
Inputs: a fatty acid + CoA-SH + ATP
Outputs: FACoA + PPi + AMP
Location: cytosol
Enzyme or catalyst: Long-chain-fatty-acid--CoA ligase., long-chain fatty acid-CoA ligase activity (EC 6.2.1.3)
Where:
  a fatty acid = fatty acid
  CoA-SH = coenzyme A(4-)
  FACoA = fatty acyl-CoA(4-)
  Long-chain-fatty-acid--CoA ligase. = any of LACS9, LACS8

Genes (2): LACS8, LACS9